Oxidative phosphorylation - Sphingobacterium faecium
KEGG pathway sfae00190
Organism: Sphingobacterium faecium (Prokaryotes > Bacteria > Bacteroidota > Sphingobacterium)
Projected from a reference pathway through KEGG orthologs, so not all of it need apply to this organism.
Class: Metabolism > Energy metabolism

## Genes
* MUK51_15025: NADH-quinone oxidoreductase subunit
* MUK51_18810: NADH-quinone oxidoreductase subunit
* MUK51_15020: NADH-quinone oxidoreductase subunit
* MUK51_18815: NADH-quinone oxidoreductase subunit
* MUK51_06730: NADH-quinone oxidoreductase subunit

## Modules complete in this genome
* NADH:quinone oxidoreductase, prokaryotes (M00144)
* Cytochrome c oxidase, prokaryotes (M00155)
* F-type ATPase, prokaryotes and chloroplasts (M00157)
